Pathway: Arginine biosynthesis - Thermoflavifilum sp.
KEGG pathway theo00220
Organism: Thermoflavifilum sp. (Prokaryotes > Bacteria > Bacteroidota > Thermoflavifilum)
Projected from a reference pathway through KEGG orthologs, so not all of it need apply to this organism.
Class: Metabolism > Amino acid metabolism

[Arginine biosynthesis, glutamate => acetylcitrulline => arginine (module M00845, partly present)]
1) L-Glutamate => N-Acetyl-L-glutamate. Reaction R00259. No gene is listed for this step.
2) N-Acetyl-L-glutamate => N-Acetyl-L-glutamate 5-phosphate. ATP + N-Acetyl-L-glutamate <=> ADP + N-Acetyl-L-glutamate 5-phosphate (R02649, EC 2.7.2.8). Catalysed by acetylglutamate kinase: argB (IMW88_11475).
3) N-Acetyl-L-glutamate 5-phosphate => N-Acetyl-L-glutamate 5-semialdehyde. N-Acetyl-L-glutamate 5-semialdehyde + Orthophosphate + NADP+ <=> N-Acetyl-L-glutamate 5-phosphate + NADPH + H+ (R03443, EC 1.2.1.38). Catalysed by N-acetyl-gamma-glutamyl-phosphate reductase: IMW88_11490.
4) N-Acetyl-L-glutamate 5-semialdehyde => N-Acetylornithine. N-Acetylornithine + 2-Oxoglutarate <=> N-Acetyl-L-glutamate 5-semialdehyde + L-Glutamate (R02283, EC 2.6.1.11). Catalysed by acetylornithine/N-succinyldiaminopimelate aminotransferase: IMW88_11485.
5) N-Acetylornithine + Carbamoyl phosphate => N-Acetyl-L-citrulline. Reaction R07245. No gene is listed for this step.
6) N-Acetyl-L-citrulline => L-Citrulline. N-Acetyl-L-citrulline + H2O <=> Acetate + L-Citrulline (R09107, EC 3.5.1.16). Catalysed by acetylornithine deacetylase: IMW88_11470.
7) L-Citrulline + L-Aspartate => N-(L-Arginino)succinate. ATP + L-Citrulline + L-Aspartate <=> AMP + Diphosphate + N-(L-Arginino)succinate (R01954, EC 6.3.4.5). Catalysed by argininosuccinate synthase: argG (IMW88_11495).
8) N-(L-Arginino)succinate => L-Arginine + Fumarate. N-(L-Arginino)succinate <=> Fumarate + L-Arginine (R01086, EC 4.3.2.1). Catalysed by argininosuccinate lyase: argH (IMW88_08705).

[Ornithine-ammonia cycle (module M00978, partly present)]
1) Ammonia => L-Glutamine. ATP + L-Glutamate + Ammonia <=> ADP + Orthophosphate + L-Glutamine (R00253, EC 6.3.1.2). Catalysed by glutamine synthetase: IMW88_09775.
2) L-Glutamine => Carbamoyl phosphate. 2 ATP + L-Glutamine + HCO3- + H2O <=> 2 ADP + Orthophosphate + L-Glutamate + Carbamoyl phosphate (R00575, EC 6.3.5.5). Catalysed by carbamoyl-phosphate synthase large subunit: carB (IMW88_05780); carbamoyl-phosphate synthase small subunit: carA (IMW88_07760).
3) Carbamoyl phosphate => L-Citrulline. Reaction R01398. No gene is listed for this step.
4) L-Citrulline => N-(L-Arginino)succinate. Reaction R01954 (argG), as in step 7 of module M00845.
5) N-(L-Arginino)succinate => L-Arginine. Reaction R01086 (argH), as in step 8 of module M00845.
6) L-Arginine => CO2 + Ammonia. Reaction R13308. No gene is listed for this step.

[Further reactions]
N-Acetylornithine => L-Ornithine. N-Acetylornithine + H2O <=> Acetate + L-Ornithine (R00669, EC 3.5.1.16). Catalysed by acetylornithine deacetylase: IMW88_11470.
L-Arginine => L-Ornithine + Urea. L-Arginine + H2O <=> L-Ornithine + Urea (R00551, EC 3.5.3.1). Catalysed by arginase: IMW88_01915.
L-Glutamate <=> Ammonia. L-Glutamate + NAD+ + H2O <=> 2-Oxoglutarate + Ammonia + NADH + H+ (R00243, EC 1.4.1.3). Catalysed by glutamate dehydrogenase (NAD(P)+): IMW88_01590.
L-Glutamate <=> Ammonia. L-Glutamate + NADP+ + H2O <=> 2-Oxoglutarate + Ammonia + NADPH + H+ (R00248, EC 1.4.1.3). Catalysed by glutamate dehydrogenase (NAD(P)+): IMW88_01590.
L-Arginine <=> L-Citrulline. L-Arginine + H2O <=> L-Citrulline + Ammonia (R00552, EC 3.5.3.6). Catalysed by arginine deiminase: IMW88_10645.
L-Glutamine => Ammonia. L-Glutamine + H2O <=> L-Glutamate + Ammonia (R00256, EC 3.5.1.2, 6.3.5.5). Catalysed by carbamoyl-phosphate synthase large subunit: carB; carbamoyl-phosphate synthase small subunit: carA; phosphoribosylformylglycinamidine synthase subunit PurQ / glutaminase: purQ (IMW88_07120).
2-Oxoglutarate => L-Glutamate. L-Aspartate + 2-Oxoglutarate <=> Oxaloacetate + L-Glutamate (R00355, EC 2.6.1.1). Catalysed by aspartate aminotransferase: IMW88_07770, IMW88_09555.
